Organism: Asparagus officinalis
Source: MapMan bin assignment (PLAZA 5.0)

Genes assigned to this bin (1):
- evm.TU.AsparagusV1_03.1199.V1.1

MapMan bin: Coenzyme metabolism > iron-sulfur cluster assembly machinery > mitochondrial ISC system > transfer phase > assembly factor (INDL)
Identifier: 7.11.2.2.3
Parent bin: Coenzyme metabolism > iron-sulfur cluster assembly machinery > mitochondrial ISC system > transfer phase
